One subsystem of Gut microbiome atlas model msp_0424, a genome-scale metabolic model of unclassified Christensenellaceae-Catabacteriaceae (metagenomic species pangenome msp_0424): 3 reactions.
The model file names no subsystems; reactions are grouped by the subsystem or pathway that their identifiers have in BiGG, VMH, KEGG or MetaCyc, so a group may be only a fragment of its pathway.

1. (S)-3-Hydroxybutanoyl-CoA hydro-lyase, EC 4.2.1.17
   (S)-3-Hydroxybutyryl-CoA <=> H2O + Crotonyl-CoA  (cytosol)

2. primary_alcohol:NAD+ oxidoreductase, EC 1.1.1.1, 1.1.1.71
   NADH + H+ + RCHO => NAD + 1-Alcohol  (cytosol)

3. Rubredoxin:NAD+ oxidoreductase, EC 1.18.1.1, 1.18.1.4
   NAD + Reduced rubredoxin <=> NADH + H+ + Oxidized rubredoxin  (cytosol)

Subsystem: Fatty Acid Degradation